MapMan bin: Cell wall organisation > hemicellulose > xyloglucan > biosynthesis > galacturonosyltransferase (XUT1)
Species: Glycine max
Database: MapMan bin assignment (PLAZA 5.0)
Identifier: 21.2.1.1.5
Parent bin: Cell wall organisation > hemicellulose > xyloglucan > biosynthesis

Genes assigned to this bin (1):
- LOC100791094 (xyloglucan-specific galacturonosyltransferase 1)
